Protoheme biosynthesis in Candidatus Ornithobacterium hominis

Class: Porphyrin-containing compound metabolism. Proteins placed by automatic annotation (unreviewed entries).

Sub-pathway: protoheme from protoporphyrin-IX
Step 1 of 1: protoporphyrin ferrochelatase (EC 4.98.1.1); coproporphyrin ferrochelatase (EC 4.99.1.9). Genes: hemH (SAMEA104719789_00313, A0A383TVF0)
  heme b + 2 H(+) = protoporphyrin IX + Fe(2+) [RHEA:22584]
  Fe-coproporphyrin III + 2 H(+) = coproporphyrin III + Fe(2+) [RHEA:49572]
